phaeogem Hapterophycus canaliculatus MALE: xyloglucan degradation II (exoglucanase)
Organism: Hapterophycus canaliculatus
5 reactions and 23 genes.

reaction | equation | compartment | EC | gene rule | PMID
xyloglucan XLXG oligosaccharide β-galactosidase | XLXG xyloglucan oligosaccharide + H2O => XXXG xyloglucan oligosaccharide + Galactose | cytosol | - | (H_canaliculatus_M_contigs6513_1_1) or (H_canaliculatus_M_contigs31554_1_1) or (H_canaliculatus_M_contigs59770_1_1 and H_canaliculatus_M_contigs24347_1_2 and H_canaliculatus_M_contigs6513_1_1 and H_canaliculatus_M_contigs14229_2_2) or (H_canaliculatus_M_contigs28311_1_1) or (H_canaliculatus_M_contigs54757_2_1) or (H_canaliculatus_M_contigs14215_1_1) or (H_canaliculatus_M_contigs59770_1_1 and H_canaliculatus_M_contigs14229_2_2) or (H_canaliculatus_M_contigs51206_1_1) or (H_canaliculatus_M_contigs14247_1_6) or (H_canaliculatus_M_contigs32836_1_1) or (H_canaliculatus_M_contigs31256_1_1 and H_canaliculatus_M_contigs31554_1_1) or (H_canaliculatus_M_contigs20649_1_1) or (H_canaliculatus_M_contigs35185_1_1) or (H_canaliculatus_M_contigs32836_1_1 and H_canaliculatus_M_contigs14247_1_6 and H_canaliculatus_M_contigs28311_1_1 and H_canaliculatus_M_contigs58498_1_1 and H_canaliculatus_M_contigs51206_1_1) or (H_canaliculatus_M_contigs59770_1_1 and H_canaliculatus_M_contigs6513_1_1 and H_canaliculatus_M_contigs14229_2_2) or (H_canaliculatus_M_contigs20649_1_1 and H_canaliculatus_M_contigs76261_1_1 and H_canaliculatus_M_contigs31256_1_1 and H_canaliculatus_M_contigs24347_1_2 and H_canaliculatus_M_contigs57967_1_1 and H_canaliculatus_M_contigs67425_1_1 and H_canaliculatus_M_contigs59770_1_1 and H_canaliculatus_M_contigs31554_1_1 and H_canaliculatus_M_contigs14229_2_2 and H_canaliculatus_M_contigs54757_2_1 and H_canaliculatus_M_contigs6513_1_1 and H_canaliculatus_M_contigs20892_1_1 and H_canaliculatus_M_contigs35185_1_1) or (H_canaliculatus_M_contigs58498_1_1) or (H_canaliculatus_M_contigs32836_1_1 and H_canaliculatus_M_contigs51206_1_1) or (H_canaliculatus_M_contigs67425_1_1) or (H_canaliculatus_M_contigs39304_1_1) or (H_canaliculatus_M_contigs59022_1_1) or (H_canaliculatus_M_contigs77502_1_1) | -
RXN-19378 | XXFG xyloglucan oligosaccharide + H2O => XXLG xyloglucan oligosaccharide + L-fucopyranose | cytosol | - | H_canaliculatus_M_contigs55315_2_1 | -
xyloglucan XXLG oligosaccharide β-galactosidase | XXLG xyloglucan oligosaccharide + H2O => XXXG xyloglucan oligosaccharide + Galactose | cytosol | - | (H_canaliculatus_M_contigs28311_1_1) or (H_canaliculatus_M_contigs35185_1_1) or (H_canaliculatus_M_contigs31554_1_1) or (H_canaliculatus_M_contigs32836_1_1 and H_canaliculatus_M_contigs51206_1_1) or (H_canaliculatus_M_contigs54757_2_1) or (H_canaliculatus_M_contigs67425_1_1) or (H_canaliculatus_M_contigs59770_1_1 and H_canaliculatus_M_contigs24347_1_2 and H_canaliculatus_M_contigs6513_1_1 and H_canaliculatus_M_contigs14229_2_2) or (H_canaliculatus_M_contigs31256_1_1 and H_canaliculatus_M_contigs31554_1_1) or (H_canaliculatus_M_contigs59770_1_1 and H_canaliculatus_M_contigs6513_1_1 and H_canaliculatus_M_contigs14229_2_2) or (H_canaliculatus_M_contigs32836_1_1) or (H_canaliculatus_M_contigs6513_1_1) or (H_canaliculatus_M_contigs58498_1_1) or (H_canaliculatus_M_contigs59770_1_1 and H_canaliculatus_M_contigs14229_2_2) or (H_canaliculatus_M_contigs14215_1_1) or (H_canaliculatus_M_contigs32836_1_1 and H_canaliculatus_M_contigs14247_1_6 and H_canaliculatus_M_contigs28311_1_1 and H_canaliculatus_M_contigs58498_1_1 and H_canaliculatus_M_contigs51206_1_1) or (H_canaliculatus_M_contigs39304_1_1) or (H_canaliculatus_M_contigs59022_1_1) or (H_canaliculatus_M_contigs51206_1_1) or (H_canaliculatus_M_contigs14247_1_6) or (H_canaliculatus_M_contigs20649_1_1) or (H_canaliculatus_M_contigs20649_1_1 and H_canaliculatus_M_contigs76261_1_1 and H_canaliculatus_M_contigs31256_1_1 and H_canaliculatus_M_contigs24347_1_2 and H_canaliculatus_M_contigs57967_1_1 and H_canaliculatus_M_contigs67425_1_1 and H_canaliculatus_M_contigs59770_1_1 and H_canaliculatus_M_contigs31554_1_1 and H_canaliculatus_M_contigs14229_2_2 and H_canaliculatus_M_contigs54757_2_1 and H_canaliculatus_M_contigs6513_1_1 and H_canaliculatus_M_contigs20892_1_1 and H_canaliculatus_M_contigs35185_1_1) or (H_canaliculatus_M_contigs77502_1_1) | -
RXN-19379 | XLFG xyloglucan oligosaccharide + H2O => XLLG xyloglucan oligosaccharide + L-fucopyranose | cytosol | - | H_canaliculatus_M_contigs55315_2_1 | -
xyloglucan XLLG oligosaccharide β-galactosidase | XLLG xyloglucan oligosaccharide + 2 H2O => XXXG xyloglucan oligosaccharide + 2 Galactose | cytosol | - | (H_canaliculatus_M_contigs6513_1_1) or (H_canaliculatus_M_contigs14247_1_6) or (H_canaliculatus_M_contigs51206_1_1) or (H_canaliculatus_M_contigs32836_1_1) or (H_canaliculatus_M_contigs59770_1_1 and H_canaliculatus_M_contigs14229_2_2) or (H_canaliculatus_M_contigs31256_1_1 and H_canaliculatus_M_contigs31554_1_1) or (H_canaliculatus_M_contigs20649_1_1) or (H_canaliculatus_M_contigs54757_2_1) or (H_canaliculatus_M_contigs35185_1_1) or (H_canaliculatus_M_contigs32836_1_1 and H_canaliculatus_M_contigs14247_1_6 and H_canaliculatus_M_contigs28311_1_1 and H_canaliculatus_M_contigs58498_1_1 and H_canaliculatus_M_contigs51206_1_1) or (H_canaliculatus_M_contigs59770_1_1 and H_canaliculatus_M_contigs6513_1_1 and H_canaliculatus_M_contigs14229_2_2) or (H_canaliculatus_M_contigs14215_1_1) or (H_canaliculatus_M_contigs20649_1_1 and H_canaliculatus_M_contigs76261_1_1 and H_canaliculatus_M_contigs31256_1_1 and H_canaliculatus_M_contigs24347_1_2 and H_canaliculatus_M_contigs57967_1_1 and H_canaliculatus_M_contigs67425_1_1 and H_canaliculatus_M_contigs59770_1_1 and H_canaliculatus_M_contigs31554_1_1 and H_canaliculatus_M_contigs14229_2_2 and H_canaliculatus_M_contigs54757_2_1 and H_canaliculatus_M_contigs6513_1_1 and H_canaliculatus_M_contigs20892_1_1 and H_canaliculatus_M_contigs35185_1_1) or (H_canaliculatus_M_contigs28311_1_1) or (H_canaliculatus_M_contigs31554_1_1) or (H_canaliculatus_M_contigs58498_1_1) or (H_canaliculatus_M_contigs32836_1_1 and H_canaliculatus_M_contigs51206_1_1) or (H_canaliculatus_M_contigs67425_1_1) or (H_canaliculatus_M_contigs59770_1_1 and H_canaliculatus_M_contigs24347_1_2 and H_canaliculatus_M_contigs6513_1_1 and H_canaliculatus_M_contigs14229_2_2) or (H_canaliculatus_M_contigs39304_1_1) or (H_canaliculatus_M_contigs59022_1_1) or (H_canaliculatus_M_contigs77502_1_1) | -